Chromatin organisation > nucleosome remodeling > ISWI chromatin remodeling complexes
Salvia bowleyana, MapMan bin assignment (PLAZA 5.0)

Identifier: 12.4.2
Parent bin: Chromatin organisation > nucleosome remodeling
Child terms with annotated genes: Chromatin organisation > nucleosome remodeling > ISWI chromatin remodeling complexes > shared ATPase component (CHR11/CHR17) (2); Chromatin organisation > nucleosome remodeling > ISWI chromatin remodeling complexes > ISWI-CDM complex (1); Chromatin organisation > nucleosome remodeling > ISWI chromatin remodeling complexes > ISWI-CRA complex (3); Chromatin organisation > nucleosome remodeling > ISWI chromatin remodeling complexes > ISWI-CDD complex (3)

Chromatin organisation > nucleosome remodeling > ISWI chromatin remodeling complexes > shared ATPase component (CHR11/CHR17) (2):
- SalBow2G0378
- SalBow5G1000

Chromatin organisation > nucleosome remodeling > ISWI chromatin remodeling complexes > ISWI-CDM complex (1):
SalBow1G5728

Chromatin organisation > nucleosome remodeling > ISWI chromatin remodeling complexes > ISWI-CRA complex (3):
SalBow3G2553, SalBow6G4396, SalBow6G5082

Chromatin organisation > nucleosome remodeling > ISWI chromatin remodeling complexes > ISWI-CDD complex (3):
SalBow3G3556 SalBow7G3812 SalBow4G2662
